Putrescine biosynthesis via agmatine pathway in Kluyvera genomosp. 3

Class: Amine and polyamine biosynthesis. Proteins placed by automatic annotation (unreviewed entries).

Sub-pathway: putrescine from agmatine
Step 1 of 1: agmatinase (EC 3.5.3.11). Genes: speB (GY169_04130, A0A248KGQ1)
  agmatine + H2O = urea + putrescine [RHEA:13929]
